EMBL GEMs Sphingomonas hankookensis CN3: Arginine and proline metabolism
Organism: Sphingomonas hankookensis CN3
29 reactions and 24 genes.
The model file names no subsystems; reactions are grouped by the subsystem or pathway that their identifiers have in BiGG, VMH, KEGG or MetaCyc, so a group may be only a fragment of its pathway.

reaction | equation | compartment | EC | gene rule | PMID
Acetylglutamate kinase | N-Acetyl-L-glutamate + ATP -> N-Acetyl-L-glutamyl 5-phosphate + ADP | cytosol | 2.7.2.8 | WP_066688868.1 | -
N-acetyl-g-glutamyl-phosphate reductase | N-Acetyl-L-glutamate 5-semialdehyde + Nicotinamide adenine dinucleotide phosphate + Phosphate <-> N-Acetyl-L-glutamyl 5-phosphate + H+ + Nicotinamide adenine dinucleotide phosphate - reduced | cytosol | 1.2.1.38 | WP_066689133.1 | -
Acetylornithine transaminase | N2-Acetyl-L-ornithine + 2-Oxoglutarate <-> N-Acetyl-L-glutamate 5-semialdehyde + L-Glutamate | cytosol | 2.6.1.11 | WP_066688649.1 or WP_084401719.1 | -
Glutamate 5-kinase | ATP + L-Glutamate -> ADP + L-Glutamate 5-phosphate | cytosol | 2.7.2.11 | WP_066689168.1 | -
Glutamate-5-semialdehyde dehydrogenase | L-Glutamate 5-phosphate + H+ + Nicotinamide adenine dinucleotide phosphate - reduced -> L-Glutamate 5-semialdehyde + Nicotinamide adenine dinucleotide phosphate + Phosphate | cytosol | 1.2.1.41 | WP_066692104.1 | -
L-glutamate 5-semialdehyde dehydratase (spontaneous) | L-Glutamate 5-semialdehyde -> 1-Pyrroline-5-carboxylate + H+ + H2O | cytosol | - | none (spontaneous) | -
1-pyrroline-5-carboxylate dehydrogenase | 1-Pyrroline-5-carboxylate + 2 H2O + Nicotinamide adenine dinucleotide -> L-Glutamate + H+ + Nicotinamide adenine dinucleotide - reduced | cytosol | 1.5.1.12 | WP_066694465.1 | -
Pyrroline-5-carboxylate reductase | 1-Pyrroline-5-carboxylate + 2 H+ + Nicotinamide adenine dinucleotide phosphate - reduced -> Nicotinamide adenine dinucleotide phosphate + L-Proline | cytosol | 1.5.1.2 | WP_066694104.1 | -
Proline dehydrogenase | Flavin adenine dinucleotide oxidized + L-Proline -> 1-Pyrroline-5-carboxylate + Flavin adenine dinucleotide reduced + H+ | cytosol | 1.5.99.8 | WP_066694465.1 | -
Pyrroline-5-carboxylate reductase(nadh) | 1-Pyrroline-5-carboxylate + 2 H+ + Nicotinamide adenine dinucleotide - reduced -> Nicotinamide adenine dinucleotide + L-Proline | cytosol | 1.5.99.8 | WP_066694104.1 | -
Aminopeptidase (pro-gly) | H2O + L-Prolinylglycine -> Glycine + L-Proline | cytosol | - | WP_066687681.1 or WP_066688126.1 or WP_066689025.1 | -
Carbamoyl-phosphate synthase (glutamine-hydrolysing) | 2 ATP + L-Glutamine + H2O + Bicarbonate -> 2 ADP + Carbamoyl phosphate + L-Glutamate + 2 H+ + Phosphate | cytosol | 6.3.5.5 | WP_066687365.1 or WP_066687368.1 or (WP_066687365.1 and WP_066687368.1) | -
Ornithine carbamoyltransferase | Carbamoyl phosphate + Ornithine <-> L-Citrulline + H+ + Phosphate | cytosol | 2.1.3.3 | WP_066688650.1 | -
Argininosuccinate synthase | L-Aspartate + ATP + L-Citrulline -> AMP + N(omega)-(L-Arginino)succinate + H+ + Diphosphate | cytosol | 6.3.4.5 | WP_066689996.1 | -
Argininosuccinate lyase | N(omega)-(L-Arginino)succinate <-> L-Arginine + Fumarate | cytosol | 4.3.2.1 | WP_066693805.1 | -
Arginine decarboxylase | L-Arginine + H+ -> Agmatine + CO2 | cytosol | 4.1.1.19 | - | -
Agmatinase | Agmatine + H2O -> Putrescine + Urea | cytosol | 3.5.3.11 | WP_066687151.1 | -
Putrescine Transaminase | 2-Oxoglutarate + Putrescine -> 4-Aminobutanal + L-Glutamate | cytosol | 2.6.1.82 | - | -
Aminobutyraldehyde dehydrogenase | 4-Aminobutanal + H2O + Nicotinamide adenine dinucleotide -> 4-Aminobutanoate + 2 H+ + Nicotinamide adenine dinucleotide - reduced | cytosol | 1.2.1.3 | WP_066687961.1 | -
4-aminobutyrate transaminase | 4-Aminobutanoate + 2-Oxoglutarate -> L-Glutamate + Succinic semialdehyde | cytosol | 2.6.1.19 | WP_084401719.1 | -
Succinate-semialdehyde dehydrogenase (NAD) | H2O + Nicotinamide adenine dinucleotide + Succinic semialdehyde -> 2 H+ + Nicotinamide adenine dinucleotide - reduced + Succinate | cytosol | 1.2.1.24 | WP_066687961.1 | -
Succinate-semialdehyde dehydrogenase (NADP) | H2O + Nicotinamide adenine dinucleotide phosphate + Succinic semialdehyde -> 2 H+ + Nicotinamide adenine dinucleotide phosphate - reduced + Succinate | cytosol | 1.2.1.79 | WP_066687961.1 or WP_066694060.1 | -
Arginine succinyltransferase | L-Arginine + Succinyl-CoA -> Coenzyme A + H+ + N2-Succinyl-L-arginine | cytosol | 2.3.1.109 | WP_066687163.1 | -
Succinylarginine dihydrolase | 2 H+ + 2 H2O + N2-Succinyl-L-arginine -> CO2 + 2 Ammonium + N2-Succinyl-L-ornithine | cytosol | 3.5.3.23 | WP_066687160.1 or WP_066688649.1 | -
Succinylornithine transaminase | 2-Oxoglutarate + N2-Succinyl-L-ornithine -> L-Glutamate + N2-Succinyl-L-glutamate 5-semialdehyde | cytosol | 2.6.1.81 | WP_066687160.1 or WP_066688649.1 | -
Succinylglutamic semialdehyde dehydrogenase | H2O + Nicotinamide adenine dinucleotide + N2-Succinyl-L-glutamate 5-semialdehyde -> 2 H+ + Nicotinamide adenine dinucleotide - reduced + N2-Succinyl-L-glutamate | cytosol | 1.2.1.71 | WP_066691696.1 or WP_066694259.1 | -
Succinylglutamate desuccinylase | H2O + N2-Succinyl-L-glutamate -> L-Glutamate + Succinate | cytosol | 3.5.1.96 | - | -
Ornithine Decarboxylase | H+ + Ornithine -> CO2 + Putrescine | cytosol | 4.1.1.17 | WP_084401221.1 | -
Ornithine transaminase | 2-Oxoglutarate + Ornithine -> L-Glutamate + L-Glutamate 5-semialdehyde | cytosol | 2.6.1.13 | WP_066688649.1 | -

Genes: WP_084401719.1, WP_066687961.1, WP_066688868.1, WP_066688649.1, WP_066687151.1, WP_066689133.1, WP_066687681.1, WP_066688126.1, WP_066689025.1, WP_066693805.1, WP_066689996.1, WP_066687163.1, WP_066687365.1, WP_066687368.1, WP_066692104.1, WP_066689168.1, WP_066688650.1, WP_084401221.1, WP_066694465.1, WP_066694104.1, WP_066687160.1, WP_066691696.1, WP_066694259.1, WP_066694060.1